Glycolysis in Terribacillus halophilus

Class: Carbohydrate degradation. Proteins placed by automatic annotation (unreviewed entries).

Sub-pathway: D-glyceraldehyde 3-phosphate and glycerone phosphate from D-glucose
Step 2 of 4: glucose-6-phosphate isomerase (EC 5.3.1.9). Genes: pgi (SAMN05421663_101647, A0A1G6JNI2)
  alpha-D-glucose 6-phosphate = beta-D-fructose 6-phosphate [RHEA:11816]
Step 3 of 4: 6-phosphofructokinase (EC 2.7.1.11). Genes: pfkA (SAMN05421663_101394, A0A1G6IV74), pfkA (SAMN05421663_11046, A0A1G6UFQ0)
  beta-D-fructose 6-phosphate + ATP = beta-D-fructose 1,6-bisphosphate + ADP + H(+) [RHEA:16109]
Step 4 of 4: fructose-bisphosphate aldolase (EC 4.1.2.13). Genes: fda (SAMN05421663_102167, A0A1G6KWV0)
  beta-D-fructose 1,6-bisphosphate = D-glyceraldehyde 3-phosphate + dihydroxyacetone phosphate [RHEA:14729]

Sub-pathway: D-glyceraldehyde 3-phosphate from glycerone phosphate
Step 1 of 1: triose-phosphate isomerase (EC 5.3.1.1). Genes: tpiA (SAMN05421663_101525, A0A1G6J9Z3)
  D-glyceraldehyde 3-phosphate = dihydroxyacetone phosphate [RHEA:18585]

Sub-pathway: pyruvate from D-glyceraldehyde 3-phosphate
Step 2 of 5: phosphoglycerate kinase (EC 2.7.2.3). Genes: pgk (SAMN05421663_101524, A0A1G6J9X4)
  (2R)-3-phosphoglycerate + ATP = (2R)-3-phospho-glyceroyl phosphate + ADP [RHEA:14801]
Step 3 of 5: phosphoglycerate mutase (2,3-diphosphoglycerate-dependent) (EC 5.4.2.11); phosphoglycerate mutase (2,3-diphosphoglycerate-independent) (EC 5.4.2.12). Genes: gpmI (SAMN05421663_101526, A0A1G6J9X1)
  (2R)-2-phosphoglycerate = (2R)-3-phosphoglycerate [RHEA:15901]
Step 4 of 5: phosphopyruvate hydratase (EC 4.2.1.11). Genes: eno (SAMN05421663_101527, A0A1G6JA66)
  (2R)-2-phosphoglycerate = phosphoenolpyruvate + H2O [RHEA:10164]
Step 5 of 5: pyruvate kinase (EC 2.7.1.40). Genes: SAMN05421663_11047 (A0A1G6UDT5)
  pyruvate + ATP = phosphoenolpyruvate + ADP + H(+) [RHEA:18157]
